Organism: Elaeis guineensis
Source: MapMan bin assignment (PLAZA 5.0)

Genes assigned to this bin (5):
p5.00_sc00037_p0049, p5.00_sc00009_p0108, p5.00_sc00293_p0003, p5.00_sc00005_p0015, p5.00_sc00080_p0054

MapMan bin: Multi-process regulation > pyrophosphate homeostasis > proton-translocating pyrophosphatase (VHP1)
Identifier: 27.6.3
Parent bin: Multi-process regulation > pyrophosphate homeostasis
